61622 (GEMsforTrophicLevels): Fatty acid elongation (even-chain)
Organism: Rhinopithecus roxellana
20 reactions and 16 genes.

1. Very-Long-Chain 3-Oxoacyl Coenzyme A Synthase, EC 2.3.1.199
   H+ + malonyl-CoA + palmitoyl-CoA => 3-oxooctadecanoyl-CoA + CO2 + CoA  (cytosol)
   Genes: ELOVL7 or ELOVL1 or ELOVL4 or ELOVL2 or ELOVL5 or ELOVL3 or ELOVL6
   Evidence: PMID 16564093, 19505953, 17583696, 12032166, 11567032

2. HMR_2191, EC 1.1.1.330
   3-oxooctadecanoyl-CoA + H+ + NADPH => 3-hydroxyoctadecanoyl-CoA + NADP+  (cytosol)
   Genes: HSD17B12
   Evidence: PMID 10479480, 12482854

3. Very-Long-Chain (3R)-3-Hydroxyacyl Coenzyme A Dehydratase, EC 4.2.1.134
   3-hydroxyoctadecanoyl-CoA => (2E)-octadecenoyl-CoA + H2O  (cytosol)
   Genes: ENSRROG00000018385 or HACD3 or HACD1 or HACD2 or HACD4 or HIGD2A
   Evidence: PMID 16564093, 4379659

4. HMR_2194, EC 1.3.1.93
   (2E)-octadecenoyl-CoA + H+ + NADPH => NADP+ + stearoyl-CoA  (cytosol)
   Genes: TECRL or TECR
   Evidence: PMID 12482854, 10479480

5. HMR_2201, EC 2.3.1.199
   H+ + malonyl-CoA + stearoyl-CoA => 3-oxoeicosanoyl-CoA + CO2 + CoA  (cytosol)
   Genes: ELOVL7 or ELOVL1 or ELOVL4 or ELOVL2 or ELOVL5 or ELOVL3 or ELOVL6
   Evidence: PMID 10479480

6. HMR_2202, EC 1.1.1.330
   3-oxoeicosanoyl-CoA + H+ + NADPH => 3-hydroxyeicosanoyl-CoA + NADP+  (cytosol)
   Genes: HSD17B12
   Evidence: PMID 10479480

7. HMR_2203, EC 4.2.1.134
   3-hydroxyeicosanoyl-CoA => (2E)-eicosenoyl-CoA + H2O  (cytosol)
   Genes: ENSRROG00000018385 or HACD3 or HACD1 or HACD2 or HACD4 or HIGD2A
   Evidence: PMID 10479480

8. HMR_2204, EC 1.3.1.93
   (2E)-eicosenoyl-CoA + H+ + NADPH => eicosanoyl-CoA + NADP+  (cytosol)
   Genes: TECRL or TECR
   Evidence: PMID 10479480

9. HMR_2205, EC 2.3.1.199
   eicosanoyl-CoA + H+ + malonyl-CoA => 3-oxodocosanoyl-CoA + CO2 + CoA  (cytosol)
   Genes: ELOVL7 or ELOVL1 or ELOVL4 or ELOVL2 or ELOVL5 or ELOVL3 or ELOVL6
   Evidence: PMID 10479480, 19826053

10. HMR_2208, EC 1.1.1.330
   3-oxodocosanoyl-CoA + H+ + NADPH => 3-hydroxydocosanoyl-CoA + NADP+  (cytosol)
   Genes: HSD17B12
   Evidence: PMID 10479480

11. HMR_2209, EC 4.2.1.134
   3-hydroxydocosanoyl-CoA => (2E)-docosenoyl-CoA + H2O  (cytosol)
   Genes: ENSRROG00000018385 or HACD3 or HACD1 or HACD2 or HACD4 or HIGD2A
   Evidence: PMID 10479480

12. Very-Long-Chain Enoyl Coenzyme A Reductase, EC 1.3.1.93
   (2E)-docosenoyl-CoA + H+ + NADPH => docosanoyl-CoA + NADP+  (cytosol)
   Genes: TECRL or TECR
   Evidence: PMID 10479480

13. Very-Long-Chain 3-Oxoacyl Coenzyme A Synthase, EC 2.3.1.199
   docosanoyl-CoA + H+ + malonyl-CoA => 3-oxotetracosanoyl-CoA + CO2 + CoA  (cytosol)
   Genes: ELOVL7 or ELOVL1 or ELOVL4 or ELOVL2 or ELOVL5 or ELOVL3 or ELOVL6
   Evidence: PMID 10479480

14. HMR_2212, EC 1.1.1.330
   3-oxotetracosanoyl-CoA + H+ + NADPH => 3-hydroxytetracosanoyl-CoA + NADP+  (cytosol)
   Genes: HSD17B12
   Evidence: PMID 10479480

15. HMR_2213, EC 4.2.1.134
   3-hydroxytetracosanoyl-CoA => (2E)-tetracosenoyl-CoA + H2O  (cytosol)
   Genes: ENSRROG00000018385 or HACD3 or HACD1 or HACD2 or HACD4 or HIGD2A
   Evidence: PMID 10479480

16. HMR_2214, EC 1.3.1.93
   (2E)-tetracosenoyl-CoA + H+ + NADPH => NADP+ + tetracosanoyl-CoA  (cytosol)
   Genes: TECRL or TECR
   Evidence: PMID 10479480

17. Very-Long-Chain 3-Oxoacyl Coenzyme A Synthase, EC 2.3.1.199
   H+ + malonyl-CoA + tetracosanoyl-CoA => 3-oxohexacosanoyl-CoA + CO2 + CoA  (cytosol)
   Genes: ELOVL7 or ELOVL1 or ELOVL4 or ELOVL2 or ELOVL5 or ELOVL3 or ELOVL6
   Evidence: PMID 18728184, 16036915

18. Very-Long-Chain 3-Oxoacyl Coenzyme A Reductase, EC 1.1.1.330
   3-oxohexacosanoyl-CoA + H+ + NADPH => 3-hydroxyhexacosanoyl-CoA + NADP+  (cytosol)
   Genes: HSD17B12

19. Very-Long-Chain (3R)-3-Hydroxyacyl Coenzyme A Dehydratase, EC 4.2.1.134
   3-hydroxyhexacosanoyl-CoA => (2E)-hexacosenoyl-CoA + H2O  (cytosol)
   Genes: ENSRROG00000018385 or HACD3 or HACD1 or HACD2 or HACD4 or HIGD2A

20. Very-Long-Chain Enoyl Coenzyme A Reductase, EC 1.3.1.93
   (2E)-hexacosenoyl-CoA + H+ + NADPH => hexacosanoyl-CoA + NADP+  (cytosol)
   Genes: TECRL or TECR